Pyrimidine degradation in Cupidesulfovibrio liaohensis KPS

Genome GCF_031326125.1 (Thermodesulfobacteriota); 6 of 7 orthologous groups present.

- PncA, Ureidoacrylate amidohydrolase (COG1335; EC 3.5.1.110): KPS_RS13000 (WP_309540643.1, 195 aa)
- RidA, Enamine deaminase RidA (COG0251; EC 3.5.99.10): KPS_RS09020 (WP_167123560.1, 128 aa)
- NfnB, Malonic semialdehyde reductase (COG0778; EC 1.1.1.298): KPS_RS02785 (WP_309541938.1, 217 aa), KPS_RS08880 (WP_309542946.1, 263 aa), KPS_RS16435 (WP_309541212.1, 178 aa), KPS_RS17095 (WP_309541323.1, 169 aa), KPS_RS17840 (WP_309541442.1, 274 aa)
- YdfG, 3-hydroxy acid dehydrogenase (COG4221; 1.1.1.298;EC 1.1.1.381): KPS_RS02575 (WP_309541909.1, 264 aa)
- RutF, NADH-flavin reductase (COG1853; EC 1.5.1.42): KPS_RS09080 (WP_309542981.1, 216 aa), KPS_RS09315 (WP_309543019.1, 190 aa)
- UraA, Xanthine/uracil permease (COG2233): KPS_RS05505 (WP_309542412.1, 428 aa)
Not found in this genome: SsuD (COG2141)
